Organism: Oryza sativa Japonica Group
Source: PlantRegMap (part 3 of 10)

Genes with the motif in their promoter, continued:
LOC_Os02g47430, LOC_Os02g47440, LOC_Os02g47580, LOC_Os02g47590, LOC_Os02g47600, LOC_Os02g47620, LOC_Os02g47650, LOC_Os02g47730, LOC_Os02g47744, LOC_Os02g47850, LOC_Os02g47870, LOC_Os02g47890, LOC_Os02g47930, LOC_Os02g47940, LOC_Os02g47960, LOC_Os02g47980, LOC_Os02g48070, LOC_Os02g48090, LOC_Os02g48094, LOC_Os02g48122, LOC_Os02g48130, LOC_Os02g48160, LOC_Os02g48200, LOC_Os02g48220, LOC_Os02g48260,
LOC_Os02g48270, LOC_Os02g48280, LOC_Os02g48360, LOC_Os02g48390, LOC_Os02g48410, LOC_Os02g48470, LOC_Os02g48510, LOC_Os02g48530, LOC_Os02g48560, LOC_Os02g48640, LOC_Os02g48650, LOC_Os02g48660, LOC_Os02g48670, LOC_Os02g48680, LOC_Os02g48690, LOC_Os02g48700, LOC_Os02g48720, LOC_Os02g48750, LOC_Os02g48760, LOC_Os02g48850, LOC_Os02g48860, LOC_Os02g48880, LOC_Os02g48910, LOC_Os02g48920, LOC_Os02g48950,
LOC_Os02g49030, LOC_Os02g49080, LOC_Os02g49130, LOC_Os02g49150, LOC_Os02g49180, LOC_Os02g49190, LOC_Os02g49250, LOC_Os02g49260, LOC_Os02g49280, LOC_Os02g49332, LOC_Os02g49360, LOC_Os02g49380, LOC_Os02g49460, LOC_Os02g49500, LOC_Os02g49530, LOC_Os02g49570, LOC_Os02g49610, LOC_Os02g49620, LOC_Os02g49640, LOC_Os02g49650, LOC_Os02g49660, LOC_Os02g49680, LOC_Os02g49780, LOC_Os02g49810, LOC_Os02g49830,
LOC_Os02g49960, LOC_Os02g50000, LOC_Os02g50040, LOC_Os02g50060, LOC_Os02g50070, LOC_Os02g50080, LOC_Os02g50100, LOC_Os02g50120, LOC_Os02g50150, LOC_Os02g50270, LOC_Os02g50290, LOC_Os02g50300, LOC_Os02g50320, LOC_Os02g50360, LOC_Os02g50370, LOC_Os02g50372, LOC_Os02g50380, LOC_Os02g50400, LOC_Os02g50420, LOC_Os02g50460, LOC_Os02g50470, LOC_Os02g50480, LOC_Os02g50500, LOC_Os02g50520, LOC_Os02g50540,
LOC_Os02g50570, LOC_Os02g50620, LOC_Os02g50630, LOC_Os02g50650, LOC_Os02g50670, LOC_Os02g50720, LOC_Os02g50760, LOC_Os02g50940, LOC_Os02g51030, LOC_Os02g51050, LOC_Os02g51070, LOC_Os02g51080, LOC_Os02g51130, LOC_Os02g51140, LOC_Os02g51190, LOC_Os02g51200, LOC_Os02g51210, LOC_Os02g51230, LOC_Os02g51310, LOC_Os02g51350, LOC_Os02g51390, LOC_Os02g51400, LOC_Os02g51410, LOC_Os02g51460, LOC_Os02g51540,
LOC_Os02g51580, LOC_Os02g51590, LOC_Os02g51650, LOC_Os02g51700, LOC_Os02g51740, LOC_Os02g51750, LOC_Os02g51830, LOC_Os02g51840, LOC_Os02g51850, LOC_Os02g51990, LOC_Os02g52060, LOC_Os02g52080, LOC_Os02g52220, LOC_Os02g52280, LOC_Os02g52316, LOC_Os02g52330, LOC_Os02g52350, LOC_Os02g52380, LOC_Os02g52420, LOC_Os02g52440, LOC_Os02g52460, LOC_Os02g52480, LOC_Os02g52580, LOC_Os02g52620, LOC_Os02g52770,
LOC_Os02g52790, LOC_Os02g52820, LOC_Os02g52860, LOC_Os02g52880, LOC_Os02g52900, LOC_Os02g52934, LOC_Os02g52940, LOC_Os02g52990, LOC_Os02g53100, LOC_Os02g53110, LOC_Os02g53169, LOC_Os02g53210, LOC_Os02g53250, LOC_Os02g53260, LOC_Os02g53270, LOC_Os02g53290, LOC_Os02g53340, LOC_Os02g53380, LOC_Os02g53390, LOC_Os02g53400, LOC_Os02g53430, LOC_Os02g53440, LOC_Os02g53450, LOC_Os02g53470, LOC_Os02g53660,
LOC_Os02g53790, LOC_Os02g53810, LOC_Os02g53835, LOC_Os02g53880, LOC_Os02g53950, LOC_Os02g54040, LOC_Os02g54140, LOC_Os02g54200, LOC_Os02g54290, LOC_Os02g54340, LOC_Os02g54410, LOC_Os02g54440, LOC_Os02g54470, LOC_Os02g54500, LOC_Os02g54510, LOC_Os02g54520, LOC_Os02g54540, LOC_Os02g54570, LOC_Os02g54580, LOC_Os02g54640, LOC_Os02g54690, LOC_Os02g54700, LOC_Os02g54710, LOC_Os02g54720, LOC_Os02g54730,
LOC_Os02g54750, LOC_Os02g54770, LOC_Os02g54810, LOC_Os02g54860, LOC_Os02g54920, LOC_Os02g54990, LOC_Os02g55020, LOC_Os02g55040, LOC_Os02g55070, LOC_Os02g55090, LOC_Os02g55120, LOC_Os02g55140, LOC_Os02g55180, LOC_Os02g55200, LOC_Os02g55250, LOC_Os02g55260, LOC_Os02g55270, LOC_Os02g55280, LOC_Os02g55370, LOC_Os02g55380, LOC_Os02g55410, LOC_Os02g55440, LOC_Os02g55470, LOC_Os02g55530, LOC_Os02g55630,
LOC_Os02g55649, LOC_Os02g55658, LOC_Os02g55689, LOC_Os02g55698, LOC_Os02g55720, LOC_Os02g55770, LOC_Os02g55810, LOC_Os02g55880, LOC_Os02g55920, LOC_Os02g55940, LOC_Os02g55950, LOC_Os02g56000, LOC_Os02g56010, LOC_Os02g56014, LOC_Os02g56020, LOC_Os02g56080, LOC_Os02g56090, LOC_Os02g56130, LOC_Os02g56160, LOC_Os02g56170, LOC_Os02g56200, LOC_Os02g56210, LOC_Os02g56219, LOC_Os02g56260, LOC_Os02g56320,
LOC_Os02g56360, LOC_Os02g56480, LOC_Os02g56520, LOC_Os02g56530, LOC_Os02g56540, LOC_Os02g56565, LOC_Os02g56680, LOC_Os02g56710, LOC_Os02g56730, LOC_Os02g56740, LOC_Os02g56750, LOC_Os02g56760, LOC_Os02g56770, LOC_Os02g56810, LOC_Os02g56890, LOC_Os02g56910, LOC_Os02g56930, LOC_Os02g56950, LOC_Os02g56960, LOC_Os02g56980, LOC_Os02g56990, LOC_Os02g57000, LOC_Os02g57020, LOC_Os02g57030, LOC_Os02g57050,
LOC_Os02g57100, LOC_Os02g57150, LOC_Os02g57170, LOC_Os02g57180, LOC_Os02g57210, LOC_Os02g57220, LOC_Os02g57240, LOC_Os02g57310, LOC_Os02g57330, LOC_Os02g57340, LOC_Os02g57370, LOC_Os02g57380, LOC_Os02g57430, LOC_Os02g57470, LOC_Os02g57500, LOC_Os02g57510, LOC_Os02g57540, LOC_Os02g57560, LOC_Os02g57570, LOC_Os02g57590, LOC_Os02g57630, LOC_Os02g57640, LOC_Os02g57670, LOC_Os02g57780, LOC_Os02g57800,
LOC_Os02g57850, LOC_Os02g57854, LOC_Os02g57870, LOC_Os02g57900, LOC_Os02g57910, LOC_Os02g57924, LOC_Os02g57940, LOC_Os02g57960, LOC_Os02g57980, LOC_Os02g57990, LOC_Os02g58010, LOC_Os02g58060, LOC_Os02g58070, LOC_Os02g58090, LOC_Os02g58200, LOC_Os02g58210, LOC_Os02g58220, LOC_Os02g58250, LOC_Os02g58260, LOC_Os02g58280, LOC_Os02g58300, LOC_Os02g58330, LOC_Os02g58410, LOC_Os02g58460, LOC_Os02g58470,
LOC_Os02g58500, LOC_Os02g58510, LOC_Os02g58520, LOC_Os02g58530, LOC_Os02g58590, LOC_Os02g58630, LOC_Os02g58640, LOC_Os02g58770, LOC_Os02g58800, LOC_Os03g01020, LOC_Os03g01060, LOC_Os03g01090, LOC_Os03g01100, LOC_Os03g01140, LOC_Os03g01222, LOC_Os03g01340, LOC_Os03g01360, LOC_Os03g01390, LOC_Os03g01420, LOC_Os03g01430, LOC_Os03g01500, LOC_Os03g01530, LOC_Os03g01540, LOC_Os03g01620, LOC_Os03g01720,
LOC_Os03g01770, LOC_Os03g01780, LOC_Os03g01790, LOC_Os03g01830, LOC_Os03g01840, LOC_Os03g01850, LOC_Os03g01860, LOC_Os03g01900, LOC_Os03g01910, LOC_Os03g01920, LOC_Os03g01960, LOC_Os03g01970, LOC_Os03g02010, LOC_Os03g02030, LOC_Os03g02050, LOC_Os03g02060, LOC_Os03g02090, LOC_Os03g02120, LOC_Os03g02150, LOC_Os03g02200, LOC_Os03g02230, LOC_Os03g02260, LOC_Os03g02270, LOC_Os03g02280, LOC_Os03g02300,
LOC_Os03g02310, LOC_Os03g02390, LOC_Os03g02400, LOC_Os03g02410, LOC_Os03g02420, LOC_Os03g02450, LOC_Os03g02480, LOC_Os03g02540, LOC_Os03g02544, LOC_Os03g02590, LOC_Os03g02600, LOC_Os03g02620, LOC_Os03g02700, LOC_Os03g02720, LOC_Os03g02730, LOC_Os03g02790, LOC_Os03g02874, LOC_Os03g02890, LOC_Os03g02970, LOC_Os03g02980, LOC_Os03g03110, LOC_Os03g03130, LOC_Os03g03140, LOC_Os03g03210, LOC_Os03g03390,
LOC_Os03g03420, LOC_Os03g03470, LOC_Os03g03480, LOC_Os03g03520, LOC_Os03g03530, LOC_Os03g03570, LOC_Os03g03610, LOC_Os03g03650, LOC_Os03g03700, LOC_Os03g03710, LOC_Os03g03730, LOC_Os03g03750, LOC_Os03g03840, LOC_Os03g03870, LOC_Os03g03890, LOC_Os03g03930, LOC_Os03g03949, LOC_Os03g04030, LOC_Os03g04140, LOC_Os03g04150, LOC_Os03g04169, LOC_Os03g04195, LOC_Os03g04230, LOC_Os03g04260, LOC_Os03g04330,
LOC_Os03g04390, LOC_Os03g04410, LOC_Os03g04520, LOC_Os03g04560, LOC_Os03g04580, LOC_Os03g04590, LOC_Os03g04740, LOC_Os03g04750, LOC_Os03g04780, LOC_Os03g04820, LOC_Os03g04910, LOC_Os03g04960, LOC_Os03g04990, LOC_Os03g05020, LOC_Os03g05040, LOC_Os03g05080, LOC_Os03g05090, LOC_Os03g05130, LOC_Os03g05160, LOC_Os03g05210, LOC_Os03g05220, LOC_Os03g05225, LOC_Os03g05250, LOC_Os03g05320, LOC_Os03g05340,
LOC_Os03g05350, LOC_Os03g05420, LOC_Os03g05430, LOC_Os03g05450, LOC_Os03g05460, LOC_Os03g05490, LOC_Os03g05520, LOC_Os03g05570, LOC_Os03g05580, LOC_Os03g05600, LOC_Os03g05610, LOC_Os03g05710, LOC_Os03g05770, LOC_Os03g05800, LOC_Os03g05806, LOC_Os03g05820, LOC_Os03g05890, LOC_Os03g05900, LOC_Os03g05940, LOC_Os03g05980, LOC_Os03g06000, LOC_Os03g06100, LOC_Os03g06160, LOC_Os03g06200, LOC_Os03g06210,
LOC_Os03g06240, LOC_Os03g06270, LOC_Os03g06340, LOC_Os03g06360, LOC_Os03g06510, LOC_Os03g06670, LOC_Os03g06710, LOC_Os03g06760, LOC_Os03g06820, LOC_Os03g06860, LOC_Os03g06870, LOC_Os03g06900, LOC_Os03g06910, LOC_Os03g06950, LOC_Os03g06960, LOC_Os03g06980, LOC_Os03g06990, LOC_Os03g07000, LOC_Os03g07040, LOC_Os03g07070, LOC_Os03g07100, LOC_Os03g07110, LOC_Os03g07234, LOC_Os03g07290, LOC_Os03g07310,
LOC_Os03g07330, LOC_Os03g07340, LOC_Os03g07350, LOC_Os03g07370, LOC_Os03g07510, LOC_Os03g07570, LOC_Os03g07590, LOC_Os03g07600, LOC_Os03g07660, LOC_Os03g07690, LOC_Os03g07700, LOC_Os03g07739, LOC_Os03g07750, LOC_Os03g07800, LOC_Os03g07810, LOC_Os03g07840, LOC_Os03g07850, LOC_Os03g07890, LOC_Os03g07910, LOC_Os03g07930, LOC_Os03g07970, LOC_Os03g08000, LOC_Os03g08030, LOC_Os03g08040, LOC_Os03g08110,
LOC_Os03g08114, LOC_Os03g08120, LOC_Os03g08140, LOC_Os03g08180, LOC_Os03g08190, LOC_Os03g08284, LOC_Os03g08320, LOC_Os03g08370, LOC_Os03g08380, LOC_Os03g08410, LOC_Os03g08450, LOC_Os03g08490, LOC_Os03g08500, LOC_Os03g08624, LOC_Os03g08630, LOC_Os03g08660, LOC_Os03g08670, LOC_Os03g08680, LOC_Os03g08690, LOC_Os03g08700, LOC_Os03g08710, LOC_Os03g08800, LOC_Os03g08810, LOC_Os03g08820, LOC_Os03g08850,
LOC_Os03g08940, LOC_Os03g09030, LOC_Os03g09150, LOC_Os03g09160, LOC_Os03g09220, LOC_Os03g09300, LOC_Os03g09310, LOC_Os03g09820, LOC_Os03g09830, LOC_Os03g09920, LOC_Os03g09930, LOC_Os03g09950, LOC_Os03g10050, LOC_Os03g10060, LOC_Os03g10170, LOC_Os03g10190, LOC_Os03g10220, LOC_Os03g10224, LOC_Os03g10290, LOC_Os03g10340, LOC_Os03g10360, LOC_Os03g10410, LOC_Os03g10420, LOC_Os03g10450, LOC_Os03g10460,
LOC_Os03g10510, LOC_Os03g10530, LOC_Os03g10550, LOC_Os03g10590, LOC_Os03g10670, LOC_Os03g10700, LOC_Os03g10710, LOC_Os03g10755, LOC_Os03g10770, LOC_Os03g10780, LOC_Os03g10790, LOC_Os03g10820, LOC_Os03g10900, LOC_Os03g10960, LOC_Os03g10970, LOC_Os03g11020, LOC_Os03g11030, LOC_Os03g11040, LOC_Os03g11050, LOC_Os03g11080, LOC_Os03g11130, LOC_Os03g11150, LOC_Os03g11160, LOC_Os03g11170, LOC_Os03g11220,
LOC_Os03g11240, LOC_Os03g11250, LOC_Os03g11270, LOC_Os03g11280, LOC_Os03g11330, LOC_Os03g11360, LOC_Os03g11380, LOC_Os03g11400, LOC_Os03g11430, LOC_Os03g11440, LOC_Os03g11520, LOC_Os03g11540, LOC_Os03g11560, LOC_Os03g11600, LOC_Os03g11630, LOC_Os03g11660, LOC_Os03g11670, LOC_Os03g11690, LOC_Os03g11720, LOC_Os03g11770, LOC_Os03g11800, LOC_Os03g11819, LOC_Os03g11850, LOC_Os03g11860, LOC_Os03g11890,
LOC_Os03g11960, LOC_Os03g11980, LOC_Os03g11990, LOC_Os03g12030, LOC_Os03g12040, LOC_Os03g12120, LOC_Os03g12170, LOC_Os03g12210, LOC_Os03g12280, LOC_Os03g12320, LOC_Os03g12330, LOC_Os03g12380, LOC_Os03g12400, LOC_Os03g12540, LOC_Os03g12560, LOC_Os03g12580, LOC_Os03g12610, LOC_Os03g12680, LOC_Os03g12690, LOC_Os03g12760, LOC_Os03g12790, LOC_Os03g12815, LOC_Os03g12870, LOC_Os03g12900, LOC_Os03g12920,
LOC_Os03g12960, LOC_Os03g13030, LOC_Os03g13060, LOC_Os03g13100, LOC_Os03g13120, LOC_Os03g13170, LOC_Os03g13190, LOC_Os03g13300, LOC_Os03g13310, LOC_Os03g13325, LOC_Os03g13360, LOC_Os03g13370, LOC_Os03g13480, LOC_Os03g13490, LOC_Os03g13500, LOC_Os03g13530, LOC_Os03g13550, LOC_Os03g13614, LOC_Os03g13630, LOC_Os03g13640, LOC_Os03g13660, LOC_Os03g13700, LOC_Os03g13720, LOC_Os03g13750, LOC_Os03g13760,
LOC_Os03g13770, LOC_Os03g13800, LOC_Os03g13910, LOC_Os03g13940, LOC_Os03g13960, LOC_Os03g13984, LOC_Os03g14070, LOC_Os03g14100, LOC_Os03g14190, LOC_Os03g14220, LOC_Os03g14254, LOC_Os03g14258, LOC_Os03g14270, LOC_Os03g14334, LOC_Os03g14480, LOC_Os03g14530, LOC_Os03g14750, LOC_Os03g14790, LOC_Os03g14810, LOC_Os03g14820, LOC_Os03g14840, LOC_Os03g14860, LOC_Os03g14915, LOC_Os03g14920, LOC_Os03g15060,
LOC_Os03g15070, LOC_Os03g15100, LOC_Os03g15110, LOC_Os03g15120, LOC_Os03g15150, LOC_Os03g15180, LOC_Os03g15200, LOC_Os03g15230, LOC_Os03g15280, LOC_Os03g15290, LOC_Os03g15310, LOC_Os03g15330, LOC_Os03g15350, LOC_Os03g15360, LOC_Os03g15380, LOC_Os03g15420, LOC_Os03g15430, LOC_Os03g15470, LOC_Os03g15550, LOC_Os03g15560, LOC_Os03g15590, LOC_Os03g15600, LOC_Os03g15610, LOC_Os03g15760, LOC_Os03g15810,
LOC_Os03g15900, LOC_Os03g15910, LOC_Os03g16070, LOC_Os03g16130, LOC_Os03g16200, LOC_Os03g16250, LOC_Os03g16320, LOC_Os03g16460, LOC_Os03g16480, LOC_Os03g16630, LOC_Os03g16650, LOC_Os03g16660, LOC_Os03g16700, LOC_Os03g16718, LOC_Os03g16730, LOC_Os03g16824, LOC_Os03g16840, LOC_Os03g16870, LOC_Os03g16874, LOC_Os03g17050, LOC_Os03g17070, LOC_Os03g17084, LOC_Os03g17200, LOC_Os03g17220, LOC_Os03g17230,
LOC_Os03g17280, LOC_Os03g17310, LOC_Os03g17340, LOC_Os03g17380, LOC_Os03g17426, LOC_Os03g17440, LOC_Os03g17450, LOC_Os03g17470, LOC_Os03g17520, LOC_Os03g17560, LOC_Os03g17570, LOC_Os03g17590, LOC_Os03g17610, LOC_Os03g17670, LOC_Os03g17710, LOC_Os03g17720, LOC_Os03g17770, LOC_Os03g17820, LOC_Os03g17830, LOC_Os03g17850, LOC_Os03g17860, LOC_Os03g17920, LOC_Os03g18000, LOC_Os03g18020, LOC_Os03g18090,
LOC_Os03g18140, LOC_Os03g18160, LOC_Os03g18190, LOC_Os03g18210, LOC_Os03g18220, LOC_Os03g18264, LOC_Os03g18270, LOC_Os03g18310, LOC_Os03g18320, LOC_Os03g18330, LOC_Os03g18340, LOC_Os03g18360, LOC_Os03g18410, LOC_Os03g18420, LOC_Os03g18454, LOC_Os03g18470, LOC_Os03g18480, LOC_Os03g18500, LOC_Os03g18510, LOC_Os03g18520, LOC_Os03g18570, LOC_Os03g18580, LOC_Os03g18620, LOC_Os03g18630, LOC_Os03g18670,
LOC_Os03g18800, LOC_Os03g18810, LOC_Os03g18830, LOC_Os03g18840, LOC_Os03g18860, LOC_Os03g18880, LOC_Os03g18940, LOC_Os03g18980, LOC_Os03g19010, LOC_Os03g19030, LOC_Os03g19040, LOC_Os03g19140, LOC_Os03g19275, LOC_Os03g19350, LOC_Os03g19375, LOC_Os03g19390, LOC_Os03g19400, LOC_Os03g19470, LOC_Os03g19480, LOC_Os03g19490, LOC_Os03g19500, LOC_Os03g19520, LOC_Os03g19560, LOC_Os03g19570, LOC_Os03g19580,
LOC_Os03g19620, LOC_Os03g19630, LOC_Os03g19650, LOC_Os03g19690, LOC_Os03g19720, LOC_Os03g19740, LOC_Os03g19760, LOC_Os03g19770, LOC_Os03g19800, LOC_Os03g19830, LOC_Os03g19850, LOC_Os03g19860, LOC_Os03g19880, LOC_Os03g19900, LOC_Os03g19930, LOC_Os03g19960, LOC_Os03g19980, LOC_Os03g20140, LOC_Os03g20190, LOC_Os03g20200, LOC_Os03g20220, LOC_Os03g20270, LOC_Os03g20320, LOC_Os03g20330, LOC_Os03g20350,
LOC_Os03g20390, LOC_Os03g20420, LOC_Os03g20560, LOC_Os03g20570, LOC_Os03g20590, LOC_Os03g20600, LOC_Os03g20650, LOC_Os03g20690, LOC_Os03g20700, LOC_Os03g20710, LOC_Os03g20730, LOC_Os03g20750, LOC_Os03g20820, LOC_Os03g20860, LOC_Os03g21020, LOC_Os03g21070, LOC_Os03g21090, LOC_Os03g21100, LOC_Os03g21110, LOC_Os03g21130, LOC_Os03g21170, LOC_Os03g21200, LOC_Os03g21220, LOC_Os03g21310, LOC_Os03g21340,
LOC_Os03g21419, LOC_Os03g21480, LOC_Os03g21490, LOC_Os03g21510, LOC_Os03g21520, LOC_Os03g21530, LOC_Os03g21540, LOC_Os03g21660, LOC_Os03g21664, LOC_Os03g21710, LOC_Os03g21740, LOC_Os03g21759, LOC_Os03g21800, LOC_Os03g21810, LOC_Os03g21830, LOC_Os03g21840, LOC_Os03g21850, LOC_Os03g21900, LOC_Os03g21914, LOC_Os03g21930, LOC_Os03g21940, LOC_Os03g21950, LOC_Os03g21964, LOC_Os03g21980, LOC_Os03g22060,
LOC_Os03g22070, LOC_Os03g22110, LOC_Os03g22120, LOC_Os03g22180, LOC_Os03g22190, LOC_Os03g22220, LOC_Os03g22240, LOC_Os03g22250, LOC_Os03g22259, LOC_Os03g22310, LOC_Os03g22320, LOC_Os03g22330, LOC_Os03g22340, LOC_Os03g22360, LOC_Os03g22380, LOC_Os03g22390, LOC_Os03g22410, LOC_Os03g22430, LOC_Os03g22440, LOC_Os03g22450, LOC_Os03g22460, LOC_Os03g22490, LOC_Os03g22510, LOC_Os03g22530, LOC_Os03g22570,
LOC_Os03g22610, LOC_Os03g22700, LOC_Os03g22730, LOC_Os03g22740, LOC_Os03g22750, LOC_Os03g22760, LOC_Os03g22780, LOC_Os03g22790, LOC_Os03g22880, LOC_Os03g22900, LOC_Os03g22950, LOC_Os03g22960, LOC_Os03g22970, LOC_Os03g22990, LOC_Os03g23000, LOC_Os03g23020, LOC_Os03g23030, LOC_Os03g23040, LOC_Os03g23120, LOC_Os03g23935, LOC_Os03g23940, LOC_Os03g23970, LOC_Os03g23980, LOC_Os03g24030, LOC_Os03g24070,
LOC_Os03g24160, LOC_Os03g24170, LOC_Os03g24180, LOC_Os03g24200, LOC_Os03g24250, LOC_Os03g24260, LOC_Os03g24280, LOC_Os03g24290, LOC_Os03g24300, LOC_Os03g24310, LOC_Os03g24370, LOC_Os03g24390, LOC_Os03g24400, LOC_Os03g24420, LOC_Os03g24430, LOC_Os03g24440, LOC_Os03g24460, LOC_Os03g24520, LOC_Os03g24530, LOC_Os03g24540, LOC_Os03g24560, LOC_Os03g24610, LOC_Os03g24640, LOC_Os03g24680, LOC_Os03g24750,
LOC_Os03g24770, LOC_Os03g24830, LOC_Os03g24844, LOC_Os03g24860, LOC_Os03g24880, LOC_Os03g24890, LOC_Os03g25010, LOC_Os03g25050, LOC_Os03g25090, LOC_Os03g25110, LOC_Os03g25130, LOC_Os03g25140, LOC_Os03g25190, LOC_Os03g25250, LOC_Os03g25260, LOC_Os03g25270, LOC_Os03g25304, LOC_Os03g25310, LOC_Os03g25314, LOC_Os03g25370, LOC_Os03g25380, LOC_Os03g25410, LOC_Os03g25450, LOC_Os03g25470, LOC_Os03g25480,
LOC_Os03g25500, LOC_Os03g25510, LOC_Os03g25540, LOC_Os03g25580, LOC_Os03g25640, LOC_Os03g25670, LOC_Os03g25680, LOC_Os03g25690, LOC_Os03g25720, LOC_Os03g25820, LOC_Os03g25830, LOC_Os03g25840, LOC_Os03g25850, LOC_Os03g25920, LOC_Os03g25940, LOC_Os03g25945, LOC_Os03g25990, LOC_Os03g26000, LOC_Os03g26030, LOC_Os03g26044, LOC_Os03g26070, LOC_Os03g26080, LOC_Os03g26100, LOC_Os03g26120, LOC_Os03g26210,
LOC_Os03g26220, LOC_Os03g26229, LOC_Os03g26280, LOC_Os03g26310, LOC_Os03g26380, LOC_Os03g26420, LOC_Os03g26440, LOC_Os03g26490, LOC_Os03g26500, LOC_Os03g26540, LOC_Os03g26730, LOC_Os03g26760, LOC_Os03g26784, LOC_Os03g26791, LOC_Os03g26800, LOC_Os03g26850, LOC_Os03g26860, LOC_Os03g26960, LOC_Os03g27003, LOC_Os03g27030, LOC_Os03g27040, LOC_Os03g27070, LOC_Os03g27110, LOC_Os03g27150, LOC_Os03g27160,
LOC_Os03g27200, LOC_Os03g27230, LOC_Os03g27260, LOC_Os03g27270, LOC_Os03g27290, LOC_Os03g27310, LOC_Os03g27340, LOC_Os03g27350, LOC_Os03g27380, LOC_Os03g27400, LOC_Os03g27420, LOC_Os03g27460, LOC_Os03g27550, LOC_Os03g27560, LOC_Os03g27630, LOC_Os03g27710, LOC_Os03g27750, LOC_Os03g27760, LOC_Os03g27770, LOC_Os03g27850, LOC_Os03g27880, LOC_Os03g27890, LOC_Os03g27920, LOC_Os03g27950, LOC_Os03g27980,
LOC_Os03g28040, LOC_Os03g28060, LOC_Os03g28070, LOC_Os03g28175, LOC_Os03g28180, LOC_Os03g28190, LOC_Os03g28250, LOC_Os03g28260, LOC_Os03g28310, LOC_Os03g28370, LOC_Os03g28389, LOC_Os03g28400, LOC_Os03g28910, LOC_Os03g28920, LOC_Os03g28969, LOC_Os03g29065, LOC_Os03g29140, LOC_Os03g29180, LOC_Os03g29184, LOC_Os03g29240, LOC_Os03g29244, LOC_Os03g29260, LOC_Os03g29350, LOC_Os03g29360, LOC_Os03g29460,
LOC_Os03g29470, LOC_Os03g29510, LOC_Os03g29584, LOC_Os03g29600, LOC_Os03g29630, LOC_Os03g29730, LOC_Os03g29740, LOC_Os03g29750, LOC_Os03g29810, LOC_Os03g29830, LOC_Os03g29864, LOC_Os03g29910, LOC_Os03g29960, LOC_Os03g29980, LOC_Os03g29990, LOC_Os03g30000, LOC_Os03g30050, LOC_Os03g30080, LOC_Os03g30092, LOC_Os03g30100, LOC_Os03g30150, LOC_Os03g30160, LOC_Os03g30200, LOC_Os03g30220, LOC_Os03g30230,
LOC_Os03g30264, LOC_Os03g30280, LOC_Os03g30290, LOC_Os03g30334, LOC_Os03g30350, LOC_Os03g30390, LOC_Os03g30400, LOC_Os03g30430, LOC_Os03g30440, LOC_Os03g30550, LOC_Os03g30580, LOC_Os03g30590, LOC_Os03g30600, LOC_Os03g30610, LOC_Os03g30620, LOC_Os03g30640, LOC_Os03g30650, LOC_Os03g30660, LOC_Os03g30670, LOC_Os03g30680, LOC_Os03g30690, LOC_Os03g30744, LOC_Os03g30750, LOC_Os03g30770, LOC_Os03g30800,
LOC_Os03g30840, LOC_Os03g30870, LOC_Os03g30880, LOC_Os03g30890, LOC_Os03g31010, LOC_Os03g31026, LOC_Os03g31044, LOC_Os03g31090, LOC_Os03g31120, LOC_Os03g31134, LOC_Os03g31210, LOC_Os03g31230, LOC_Os03g31300, LOC_Os03g31340, LOC_Os03g31370, LOC_Os03g31390, LOC_Os03g31410, LOC_Os03g31500, LOC_Os03g31544, LOC_Os03g31634, LOC_Os03g31690, LOC_Os03g31700, LOC_Os03g31790, LOC_Os03g31944, LOC_Os03g31950,
LOC_Os03g32010, LOC_Os03g32070, LOC_Os03g32090, LOC_Os03g32119, LOC_Os03g32150, LOC_Os03g32180, LOC_Os03g32200, LOC_Os03g32314, LOC_Os03g32330, LOC_Os03g32526, LOC_Os03g32590, LOC_Os03g32630, LOC_Os03g32660, LOC_Os03g32664, LOC_Os03g32700, LOC_Os03g32749, LOC_Os03g32780, LOC_Os03g32890, LOC_Os03g32930, LOC_Os03g32940, LOC_Os03g32990, LOC_Os03g33030, LOC_Os03g33074, LOC_Os03g33140, LOC_Os03g33150,
LOC_Os03g33177, LOC_Os03g33400, LOC_Os03g33450, LOC_Os03g33500, LOC_Os03g33509, LOC_Os03g33540, LOC_Os03g33570, LOC_Os03g33590, LOC_Os03g33660, LOC_Os03g33690, LOC_Os03g33780, LOC_Os03g33800, LOC_Os03g33810, LOC_Os03g33819, LOC_Os03g33920, LOC_Os03g33990, LOC_Os03g34020, LOC_Os03g34040, LOC_Os03g34120, LOC_Os03g34160, LOC_Os03g34230, LOC_Os03g34270, LOC_Os03g34300, LOC_Os03g35340, LOC_Os03g35350,
LOC_Os03g35420, LOC_Os03g35454, LOC_Os03g35710, LOC_Os03g35750, LOC_Os03g35849, LOC_Os03g35920, LOC_Os03g36080, LOC_Os03g36320, LOC_Os03g36380, LOC_Os03g36390, LOC_Os03g36419, LOC_Os03g36500, LOC_Os03g36640, LOC_Os03g36650, LOC_Os03g36710, LOC_Os03g36750, LOC_Os03g36770, LOC_Os03g36790, LOC_Os03g36870, LOC_Os03g36910, LOC_Os03g37020, LOC_Os03g37030, LOC_Os03g37140, LOC_Os03g37250, LOC_Os03g37340,
LOC_Os03g37360, LOC_Os03g37440, LOC_Os03g37460, LOC_Os03g37490, LOC_Os03g37520, LOC_Os03g37540, LOC_Os03g37554, LOC_Os03g37620, LOC_Os03g37680, LOC_Os03g37700, LOC_Os03g37730, LOC_Os03g37760, LOC_Os03g37820, LOC_Os03g37869, LOC_Os03g37900, LOC_Os03g37915, LOC_Os03g37920, LOC_Os03g37970, LOC_Os03g37984, LOC_Os03g38000, LOC_Os03g38010, LOC_Os03g38040, LOC_Os03g38090, LOC_Os03g38150, LOC_Os03g38210,
LOC_Os03g38230, LOC_Os03g38260, LOC_Os03g38300, LOC_Os03g38310, LOC_Os03g38350, LOC_Os03g38440, LOC_Os03g38480, LOC_Os03g38500, LOC_Os03g38510, LOC_Os03g38520, LOC_Os03g38650, LOC_Os03g38660, LOC_Os03g38670, LOC_Os03g38750, LOC_Os03g38790, LOC_Os03g38800, LOC_Os03g38804, LOC_Os03g38860, LOC_Os03g38870, LOC_Os03g38880, LOC_Os03g38890, LOC_Os03g38930, LOC_Os03g38970, LOC_Os03g38980, LOC_Os03g38990,
LOC_Os03g39040, LOC_Os03g39050, LOC_Os03g39100, LOC_Os03g39160, LOC_Os03g39170, LOC_Os03g39270, LOC_Os03g39284, LOC_Os03g39300, LOC_Os03g39310, LOC_Os03g39370, LOC_Os03g39380, LOC_Os03g39390, LOC_Os03g39400, LOC_Os03g39407, LOC_Os03g39550, LOC_Os03g39598, LOC_Os03g39602, LOC_Os03g39700, LOC_Os03g39710, LOC_Os03g39720, LOC_Os03g39740, LOC_Os03g39760, LOC_Os03g39850, LOC_Os03g39870, LOC_Os03g40040,
LOC_Os03g40060, LOC_Os03g40070, LOC_Os03g40090, LOC_Os03g40110, LOC_Os03g40130, LOC_Os03g40170, LOC_Os03g40180, LOC_Os03g40290, LOC_Os03g40390, LOC_Os03g40550, LOC_Os03g40600, LOC_Os03g40650, LOC_Os03g40700, LOC_Os03g40725, LOC_Os03g40780, LOC_Os03g40800, LOC_Os03g40930, LOC_Os03g41070, LOC_Os03g41100, LOC_Os03g41200, LOC_Os03g41260, LOC_Os03g41300, LOC_Os03g41339, LOC_Os03g41380, LOC_Os03g41400,
LOC_Os03g41419, LOC_Os03g41530, LOC_Os03g41540, LOC_Os03g41570, LOC_Os03g41580, LOC_Os03g41600, LOC_Os03g41612, LOC_Os03g41640, LOC_Os03g41662, LOC_Os03g41690, LOC_Os03g41740, LOC_Os03g41879, LOC_Os03g41920, LOC_Os03g41932, LOC_Os03g41940, LOC_Os03g41990, LOC_Os03g42010, LOC_Os03g42020, LOC_Os03g42040, LOC_Os03g42060, LOC_Os03g42190, LOC_Os03g42230, LOC_Os03g42280, LOC_Os03g42310, LOC_Os03g42334,
LOC_Os03g42350, LOC_Os03g42360, LOC_Os03g42440, LOC_Os03g42480, LOC_Os03g42490, LOC_Os03g42610, LOC_Os03g42720, LOC_Os03g42750, LOC_Os03g42760, LOC_Os03g42770, LOC_Os03g42780, LOC_Os03g42799, LOC_Os03g42860, LOC_Os03g42870, LOC_Os03g42880, LOC_Os03g42920, LOC_Os03g42970, LOC_Os03g42990, LOC_Os03g43020, LOC_Os03g43100, LOC_Os03g43114, LOC_Os03g43140, LOC_Os03g43190, LOC_Os03g43330, LOC_Os03g43350,
LOC_Os03g43390, LOC_Os03g43410, LOC_Os03g43420, LOC_Os03g43430, LOC_Os03g43460, LOC_Os03g43470, LOC_Os03g43500, LOC_Os03g43524, LOC_Os03g43570, LOC_Os03g43580, LOC_Os03g43610, LOC_Os03g43670, LOC_Os03g43684, LOC_Os03g43710, LOC_Os03g43790, LOC_Os03g43850, LOC_Os03g43880, LOC_Os03g43900, LOC_Os03g43910, LOC_Os03g43960, LOC_Os03g43980, LOC_Os03g44010, LOC_Os03g44050, LOC_Os03g44159, LOC_Os03g44180,
LOC_Os03g44210, LOC_Os03g44240, LOC_Os03g44270, LOC_Os03g44300, LOC_Os03g44310, LOC_Os03g44340, LOC_Os03g44380, LOC_Os03g44400, LOC_Os03g44430, LOC_Os03g44440, LOC_Os03g44450, LOC_Os03g44500, LOC_Os03g44510, LOC_Os03g44530, LOC_Os03g44636, LOC_Os03g44660, LOC_Os03g44720, LOC_Os03g44750, LOC_Os03g44780, LOC_Os03g44800, LOC_Os03g44810, LOC_Os03g44820, LOC_Os03g44840, LOC_Os03g44860, LOC_Os03g44880,
LOC_Os03g44890, LOC_Os03g44974, LOC_Os03g44990, LOC_Os03g45000, LOC_Os03g45010, LOC_Os03g45160, LOC_Os03g45180, LOC_Os03g45194, LOC_Os03g45330, LOC_Os03g45350, LOC_Os03g45400, LOC_Os03g45410, LOC_Os03g45440, LOC_Os03g45480, LOC_Os03g45500, LOC_Os03g45540, LOC_Os03g45670, LOC_Os03g45744, LOC_Os03g45790, LOC_Os03g45800, LOC_Os03g45830, LOC_Os03g45850, LOC_Os03g45860, LOC_Os03g45900, LOC_Os03g45910,
LOC_Os03g45970, LOC_Os03g45980, LOC_Os03g46030, LOC_Os03g46052, LOC_Os03g46070, LOC_Os03g46134, LOC_Os03g46190, LOC_Os03g46200, LOC_Os03g46230, LOC_Os03g46310, LOC_Os03g46350, LOC_Os03g46424, LOC_Os03g46440, LOC_Os03g46454, LOC_Os03g46480, LOC_Os03g46490, LOC_Os03g46600, LOC_Os03g46610, LOC_Os03g46640, LOC_Os03g46650, LOC_Os03g46660, LOC_Os03g46690, LOC_Os03g46710, LOC_Os03g46720, LOC_Os03g46730,
LOC_Os03g46740, LOC_Os03g46750, LOC_Os03g46770, LOC_Os03g46780, LOC_Os03g46810, LOC_Os03g46850, LOC_Os03g46910, LOC_Os03g46920, LOC_Os03g46940, LOC_Os03g47000, LOC_Os03g47016, LOC_Os03g47030, LOC_Os03g47090, LOC_Os03g47100, LOC_Os03g47110, LOC_Os03g47200, LOC_Os03g47240, LOC_Os03g47246, LOC_Os03g47260, LOC_Os03g47270, LOC_Os03g47280, LOC_Os03g47330, LOC_Os03g47380, LOC_Os03g47430, LOC_Os03g47460,
LOC_Os03g47480, LOC_Os03g47550, LOC_Os03g47580, LOC_Os03g47584, LOC_Os03g47590, LOC_Os03g47610, LOC_Os03g47614, LOC_Os03g47620, LOC_Os03g47640, LOC_Os03g47686, LOC_Os03g47720, LOC_Os03g47754, LOC_Os03g47780, LOC_Os03g47804, LOC_Os03g47810, LOC_Os03g47820, LOC_Os03g47830, LOC_Os03g47860, LOC_Os03g47870, LOC_Os03g47902, LOC_Os03g47910, LOC_Os03g47930, LOC_Os03g48000, LOC_Os03g48010, LOC_Os03g48050,
LOC_Os03g48060, LOC_Os03g48080, LOC_Os03g48090, LOC_Os03g48140, LOC_Os03g48150, LOC_Os03g48160, LOC_Os03g48225, LOC_Os03g48370, LOC_Os03g48380, LOC_Os03g48490, LOC_Os03g48520, LOC_Os03g48560, LOC_Os03g48580, LOC_Os03g48600, LOC_Os03g48610, LOC_Os03g48710, LOC_Os03g48810, LOC_Os03g48830, LOC_Os03g48840, LOC_Os03g48850, LOC_Os03g48890, LOC_Os03g48904, LOC_Os03g48920, LOC_Os03g48960, LOC_Os03g48980,
LOC_Os03g49000, LOC_Os03g49020, LOC_Os03g49126, LOC_Os03g49200, LOC_Os03g49210, LOC_Os03g49220, LOC_Os03g49240, LOC_Os03g49250, LOC_Os03g49290, LOC_Os03g49330, LOC_Os03g49360, LOC_Os03g49450, LOC_Os03g49485, LOC_Os03g49510, LOC_Os03g49524, LOC_Os03g49570, LOC_Os03g49590, LOC_Os03g49610, LOC_Os03g49640, LOC_Os03g49650, LOC_Os03g49660, LOC_Os03g49680, LOC_Os03g49690, LOC_Os03g49730, LOC_Os03g49740,
LOC_Os03g49930, LOC_Os03g49940, LOC_Os03g49960, LOC_Os03g50010, LOC_Os03g50050, LOC_Os03g50070, LOC_Os03g50090, LOC_Os03g50110, LOC_Os03g50180, LOC_Os03g50190, LOC_Os03g50220, LOC_Os03g50260, LOC_Os03g50300, LOC_Os03g50310, LOC_Os03g50350, LOC_Os03g50364, LOC_Os03g50380, LOC_Os03g50410, LOC_Os03g50420, LOC_Os03g50430, LOC_Os03g50500, LOC_Os03g50510, LOC_Os03g50520, LOC_Os03g50540, LOC_Os03g50550,
LOC_Os03g50570, LOC_Os03g50610, LOC_Os03g50620, LOC_Os03g50730, LOC_Os03g50740, LOC_Os03g50780, LOC_Os03g50820, LOC_Os03g50860, LOC_Os03g50870, LOC_Os03g50940, LOC_Os03g51000, LOC_Os03g51010, LOC_Os03g51020, LOC_Os03g51040, LOC_Os03g51060, LOC_Os03g51100, LOC_Os03g51170, LOC_Os03g51200, LOC_Os03g51210, LOC_Os03g51260, LOC_Os03g51270, LOC_Os03g51390, LOC_Os03g51450, LOC_Os03g51490, LOC_Os03g51495

Regulon: LOC_Os09g13940 targets
